MapMan bin: Cell wall organisation > cell wall proteins > hydroxyproline-rich glycoprotein activities > arabinogalactan-protein activities > lysine-rich arabinogalactan protein
Species: Anthoceros agrestis
Database: MapMan bin assignment (PLAZA 5.0)
Identifier: 21.4.1.1.2
Parent bin: Cell wall organisation > cell wall proteins > hydroxyproline-rich glycoprotein activities > arabinogalactan-protein activities

Genes assigned to this bin (1):
- AagrBONN_evm.TU.Sc2ySwM_340.285
